Selenocompound metabolism in Pseudactinobacillus ducreyi
Subsystem of 730.26 (emmamglass/ProbioticsAndWomensHealth), a genome-scale metabolic model of Pseudactinobacillus ducreyi. It holds 7 reactions and 17 genes.
The model file names no subsystems; reactions are grouped by the subsystem or pathway that their identifiers have in BiGG, VMH, KEGG or MetaCyc, so a group may be only a fragment of its pathway.
The model names genes by KEGG entries, such as hhl:Halha_2370. These are probably homologs, not this organism's own genes.

- Selenate + ATP <=> PPi + Adenylylselenate in the cytosol. ATP:selenate adenylyltransferase (EC 2.7.7.4), encoded by hhl:Halha_2370 or nio:NITINOP_1277 or sno:Snov_3279 or cad:Curi_c25190 or rpe:RPE_1761 or tmo:TMO_0687 or vvu:VV1_0725.
- Selenite + 3 NADPH + 4 H+ <=> 3 H2O + 3 NADP + Selenide in the cytosol. Hydrogen selenide:NADP+ oxidoreductase (EC 1.8.1.-, 1.8.1.9), encoded by sali:L593_11230 or haly:HYG82_07210 or mmin:MMIN_38450 or hdu:HD_0333.
- H2O + ATP + Selenide <=> Selenophosphate + Phosphate + AMP + H+ in the cytosol. Selenide,Water Dikinase (EC 2.7.9.3), encoded by spiz:GJ672_01335 or apor:DDU33_06660 or hdu:HD_0577.
- L-Seryl-tRNA(Sec) + Selenophosphate <=> L-Selenocysteinyl-tRNA(Sec) + Phosphate + 2 H+ in the cytosol. Selenocysteine synthase (EC 2.9.1.1), encoded by hdu:HD_1994.
- Methylselenic acid + 2 NADPH + 3 H+ <=> 2 H2O + 2 NADP + Methaneselenol in the cytosol. methaneselenol:NADP+ oxidoreductase (EC 1.8.1.9), encoded by sali:L593_11230 or haly:HYG82_07210 or mmin:MMIN_38450 or hdu:HD_0333.
- Selenomethionine + H2O <=> Methaneselenol + NH3 + 2-Oxobutyrate in the cytosol. Selenomethionine methanethiol-lyase (deaminating) (EC 4.4.1.1, 4.4.1.11), encoded by cbi:CLJ_B0032.
- 5-Methyltetrahydropteroyltri-L-glutamate + Selenohomocysteine <=> Tetrahydropteroyltri-L-glutamate + Selenomethionine in the cytosol. 5-methyltetrahydropteroyltri-L-glutamate:L-selenohomocysteine Se-methyltransferase (EC 2.1.1.13, 2.1.1.14), encoded by daa:AKL17_2636.